FoxO signaling pathway - Salvelinus fontinalis (brook trout)
KEGG pathway sfon04068
Organism: Salvelinus fontinalis (brook trout) (Eukaryotes > Animals > Fishes > other Teleostei)
The steps and any description are KEGG's general ones. This genome's genes are matched to them by orthology.
Class: Environmental Information Processing > Signal transduction

The forkhead box O (FOXO) family of transcription factors regulates the expression of genes in cellular physiological events including apoptosis, cell-cycle control, glucose metabolism, oxidative stress resistance, and longevity. A central regulatory mechanism of FOXO proteins is phosphorylation by the serine-threonine kinase Akt/protein kinase B (Akt/PKB), downstream of phosphatidylinositol 3-kinase (PI3K), in response to insulin or several growth factors. Phosphorylation at three conserved residues results in the export of FOXO proteins from the nucleus to the cytoplasm, thereby decreasing expression of FOXO target genes. In contrast, the stress-activated c-Jun N-terminal kinase (JNK) and the energy sensing AMP-activated protein kinase (AMPK), upon oxidative and nutrient stress stimuli phosphorylate and activate FoxOs. Aside from PKB, JNK and AMPK, FOXOs are regulated by multiple players through several post-translational modifications, including phosphorylation, but also acetylation, methylation and ubiquitylation.

[Interactions and regulation (reference wiring, genes placed by orthology)]
* tgfbr2l group (tgfbr2l, 129814036 [TGFBR1], 129823004 [TGFBR1], 129824085 [TGFBR1], 129859259 [TGFBR1], 129816558 [TGFBR2], 129819550 [TGFBR2], 129831382 [TGFBR2]) activates 129834190 [SMAD3]/129842127 [SMAD3].
* ADP activates 129810882 [STK11] group (129810882 [STK11], 129813964 [STK11], 129824354 [STK11], 129867225 [STK11]).
* 129810882 [STK11] group activates prkaa2 group (prkaa2, 129818121 [PRKAA], 129863736 [PRKAA], 129869637 [PRKAA], 129824109 [PRKAG]) and foxo1a group (foxo1a, foxo3a, foxo3b, 129862898 [FOXO1], 129868713 [FOXO1], 129811961 [FOXO3], 129817143 [FOXO3], 129827726 [FOXO4], 129858065 [FOXO4], 129837481 [FOXO6], 129857741 [FOXO6]) by phosphorylation.
* prkaa2 group activates foxo1a group by phosphorylation.
* AMP activates 129810882 [STK11] group.
* mapk10 group (mapk10, mapk9, 129819093 [JNK], 129829182 [JNK], 129835622 [JNK], 129836067 [JNK], 129853839 [JNK], 129857902 [JNK]) activates foxo1a group by phosphorylation.
* 129814784 [STK4] activates foxo1a group by phosphorylation.
* 129822320 [NLK] group (129822320 [NLK], 129823341 [NLK], 129831845 [NLK], 129855684 [NLK]) inhibits foxo1a group by phosphorylation.
* 129838939 [IGF1] activates igf1ra/129834827 [IGF1R]/129867073 [IGF1R].
* igf1ra/129834827 [IGF1R]/129867073 [IGF1R] activates irs1 group (irs1, 129816972 [IRS1], 129835267 [IRS1], si:ch73-335l21.1, si:ch211-284e13.4, 129816808 [IRS2], 129840298 [IRS2], 129859514 [IRS2]).
* irs1 group activates pik3ca group (pik3ca, pik3cd, 129814381 [PIK3CA_B_D], 129822350 [PIK3CA_B_D], 129823769 [PIK3CA_B_D], 129831796 [PIK3CA_B_D], 129866024 [PIK3CA_B_D], 129813802 [PIK3R1_2_3]).
* pik3ca group activates Phosphatidylinositol-3,4,5-trisphosphate.
* Phosphatidylinositol-3,4,5-trisphosphate activates pdpk1b group (pdpk1b, 129830415 [PDPK1], 129833081 [PDPK1], 129860344 [PDPK1]).
* pdpk1b group activates ikbkb group (ikbkb, 129829258 [IKBKA], 129854114 [IKBKA], 129857014 [IKBKA]), akt2 group (akt2, akt3a, 129811608 [AKT], 129812717 [AKT], 129817386 [AKT], 129825194 [AKT], 129831775 [AKT], 129838414 [AKT], 129839573 [AKT], 129863537 [AKT], 129868686 [AKT]) and sgk3 group (sgk3, 129820262 [SGK1], 129830935 [SGK1], 129837455 [SGK1], 129815954 [SGK2], 129830329 [SGK2], 129861134 [SGK2], 129823125 [SGK3]) by phosphorylation.
* sgk3 group inhibits foxo1a group by phosphorylation.
* akt2 group activates ikbkb group by phosphorylation.
* akt2 group inhibits foxo1a group by phosphorylation.
* ikbkb group inhibits foxo1a group by phosphorylation.
* ikbkb group inhibits 129828758 [PTEN] group (129828758 [PTEN], 129829121 [PTEN], 129836355 [PTEN], 129857372 [PTEN]).
* 129828758 [PTEN] group inhibits Phosphatidylinositol-3,4,5-trisphosphate by dephosphorylation.
* 129813579 [INSR] group (129813579 [INSR], 129824478 [INSR], 129855671 [INSR], 129869415 [INSR]) activates irs1 group.
* setd7 inhibits foxo1a group by methylation.
* L-Glutamate activates 129811951 [GRM1].
* 129811951 [GRM1] binds 129814304 [HOMER].
* 129814304 [HOMER] indirectly activates pik3ca group.
* il6/129819919 [IL6] indirectly activates 129829668 [STAT3]/129832972 [STAT3].
* 129829668 [STAT3]/129832972 [STAT3] activates foxo1a group.
* 129827211 [CSNK1E] group (129827211 [CSNK1E], 129828963 [CSNK1E], 129833210 [CSNK1E], 129861868 [CSNK1E]) activates foxo1a group by phosphorylation.
* mapk13 group (mapk13, mapk11, mapk12a, 129814857 [P38], 129829594 [P38], 129829604 [P38], 129838214 [P38], 129838215 [P38], 129851481 [P38], 129860481 [P38], 129860492 [P38], 129862354 [P38], 129864985 [P38]) activates foxo1a group by phosphorylation.
* cdk2/129846027 [CDK2] inhibits foxo1a group by phosphorylation.
* 129823216 [PRMT1]/129855714 [PRMT1] activates foxo1a group by methylation.
* usp7 inhibits foxo1a group.
* foxo1a group induces expression of ccnb1/ccnb2/ccnb3, ccnd2a/129866689 [CCND1]/129832758 [CCND2], 129818049 [CCNG2]/129853262 [CCNG2], rbl2/129834650 [RBL2]/129866732 [RBL2], plk1 group (plk1, plk2b, plk4, 129818986 [PLK2], 129853689 [PLK2], 129814114 [PLK3], 129824024 [PLK3], 129812948 [PLK4]), gadd45ab group (gadd45ab, 129826713 [GADD45], 129855454 [GADD45], 129867530 [GADD45]), faslg/129855332 [TNFSF6], bcl2l11/129858624 [BCL2L11], 129859044 [TNFSF10], bcl6aa group (bcl6aa, 129814193 [BCL6], 129823783 [BCL6], 129869459 [BCL6]), bnip4 group (bnip4, 129811692 [BNIP3], zgc:73226, 129864761 [BNIP3]), 129837224 [GABARAP]/129865825 [GABARAP], cat/129838928 [katE], 129817173 [SOD2], atm, pck1/129823021 [pckA]/129859233 [pckA], g6pc3 group (g6pc3, g6pc1a.1, 129821295 [G6PC], 129827780 [G6PC], 129829210 [G6PC], 129833158 [G6PC], 129841000 [G6PC]), 129810817 [KLF2] group (129810817 [KLF2], 129813568 [KLF2], 129824482 [KLF2], 129867292 [KLF2]), s1pr1/129810988 [S1PR1]/129867314 [S1PR4] and rag1/rag2.
* 129827963 [EGF] activates 129813767 [EGFR] group (129813767 [EGFR], 129823074 [EGFR], 129824193 [EGFR], 129859179 [EGFR]).
* kras/zgc:55558/129866877 [KRAS] activates 129842811 [BRAF] group (129842811 [BRAF], 129842814 [BRAF], 129830405 [RAF1], 129860992 [RAF1], 129826577 [ARAF], 129853770 [ARAF]).
* 129842811 [BRAF] group activates map2k1 group (map2k1, map2k2a, map2k2b, 129824343 [MAP2K2], 129855168 [MAP2K2]) by phosphorylation.
* map2k1 group activates 129853034 [ERK] group (129853034 [ERK], 129855562 [ERK], 129855696 [ERK], 129868193 [ERK]) by phosphorylation.
* 129853034 [ERK] group inhibits foxo1a group by phosphorylation.

[Genes]
* pik3ca (129810535): (RefSeq) phosphatidylinositol 4,5-bisphosphate 3-kinase catalytic subunit alpha isoform [K00922; EC 2.7.1.153]
* 129814381: phosphatidylinositol 4,5-bisphosphate 3-kinase catalytic subunit alpha isoform-like [K00922; EC 2.7.1.153]
* 129822350: phosphatidylinositol 4,5-bisphosphate 3-kinase catalytic subunit beta isoform-like [K00922; EC 2.7.1.153]
* 129823769: phosphatidylinositol 4,5-bisphosphate 3-kinase catalytic subunit alpha isoform-like isoform X1 [K00922; EC 2.7.1.153]
* pik3cd (129830130): (RefSeq) phosphatidylinositol 4,5-bisphosphate 3-kinase catalytic subunit delta isoform isoform X1 [K00922; EC 2.7.1.153]
* 129831796: phosphatidylinositol 4,5-bisphosphate 3-kinase catalytic subunit beta isoform-like [K00922; EC 2.7.1.153]
* 129866024: phosphatidylinositol 4,5-bisphosphate 3-kinase catalytic subunit alpha isoform-like isoform X1 [K00922; EC 2.7.1.153]
* 129821295: glucose-6-phosphatase 2-like [K01084; EC 3.1.3.9]
* 129827780: glucose-6-phosphatase catalytic subunit 1-like [K01084; EC 3.1.3.9]
* g6pc3 (129828857): (RefSeq) glucose-6-phosphatase 3 [K01084; EC 3.1.3.9]
* 129829210: glucose-6-phosphatase catalytic subunit 1-like [K01084; EC 3.1.3.9]
* g6pc1a.1 (129829212): (RefSeq) glucose-6-phosphatase a, catalytic subunit, tandem duplicate 1 [K01084; EC 3.1.3.9]
* 129833158: glucose-6-phosphatase catalytic subunit 1-like [K01084; EC 3.1.3.9]
* 129841000: glucose-6-phosphatase catalytic subunit 1-like [K01084; EC 3.1.3.9]
* 129828758: phosphatidylinositol 3,4,5-trisphosphate 3-phosphatase and dual-specificity protein phosphatase PTEN isoform X1 [K01110; EC 3.1.3.16, 3.1.3.48, 3.1.3.67]
* 129829121: phosphatidylinositol 3,4,5-trisphosphate 3-phosphatase and dual-specificity protein phosphatase PTEN-like isoform X1 [K01110; EC 3.1.3.16, 3.1.3.48, 3.1.3.67]
* 129836355: phosphatidylinositol 3,4,5-trisphosphate 3-phosphatase and dual-specificity protein phosphatase PTEN-like isoform X1 [K01110; EC 3.1.3.16, 3.1.3.48, 3.1.3.67]
* 129857372: phosphatidylinositol 3,4,5-trisphosphate 3-phosphatase and dual-specificity protein phosphatase PTEN-like isoform X1 [K01110; EC 3.1.3.16, 3.1.3.48, 3.1.3.67]
* 129823021: phosphoenolpyruvate carboxykinase, cytosolic [GTP]-like [K01596; EC 4.1.1.32]
* pck1 (129840541): (RefSeq) phosphoenolpyruvate carboxykinase, cytosolic [GTP] [K01596; EC 4.1.1.32]
* 129859233: phosphoenolpyruvate carboxykinase, cytosolic [GTP]-like [K01596; EC 4.1.1.32]
* cdk2 (129815397): (RefSeq) cyclin-dependent kinase 2 [K02206; EC 2.7.11.22]
* 129846027: cyclin-dependent kinase 2-like [K02206; EC 2.7.11.22]
* 129813802: phosphatidylinositol 3-kinase regulatory subunit gamma-like isoform X1 [K02649]
* 129838928: catalase-like [K03781; EC 1.11.1.6]
* cat (129862865): (RefSeq) catalase [K03781; EC 1.11.1.6]
* 129814101: F-box and leucine-rich repeat protein 1 (S-phase kinase-associated protein 2) [K03875]
* skp2 (129818667): F-box and leucine-rich repeat protein 1 (S-phase kinase-associated protein 2) [K03875]
* 129810988: sphingosine 1-phosphate receptor 1 [K04288]
* s1pr1 (129867558): sphingosine 1-phosphate receptor 1 [K04288]
* 129867314: sphingosine 1-phosphate receptor 4-like [K04293]
* 129827963: epidermal growth factor [K04357]
* 129813767: epidermal growth factor receptor-like [K04361; EC 2.7.10.1]
* 129823074: melanoma receptor tyrosine-protein kinase-like [K04361; EC 2.7.10.1]
* 129824193: epidermal growth factor receptor-like isoform X1 [K04361; EC 2.7.10.1]
* 129859179: melanoma receptor tyrosine-protein kinase-like [K04361; EC 2.7.10.1]
* 129842811: serine/threonine-protein kinase B-raf-like isoform X1 [K04365; EC 2.7.11.1]
* 129842814: serine/threonine-protein kinase B-raf-like isoform X1 [K04365; EC 2.7.11.1]
* 129830405: RAF proto-oncogene serine/threonine-protein kinase-like isoform X1 [K04366; EC 2.7.11.1]
* 129860992: RAF proto-oncogene serine/threonine-protein kinase-like isoform X1 [K04366; EC 2.7.11.1]
* map2k1 (129856884): (RefSeq) dual specificity mitogen-activated protein kinase kinase 1 isoform X1 [K04368; EC 2.7.12.2]
* map2k2a (129810646): (RefSeq) dual specificity mitogen-activated protein kinase kinase 2a [K04369; EC 2.7.12.2]
* map2k2b (129813951): (RefSeq) dual specificity mitogen-activated protein kinase kinase 2b [K04369; EC 2.7.12.2]
* 129824343: dual specificity mitogen-activated protein kinase kinase 2-like [K04369; EC 2.7.12.2]
* 129855168: dual specificity mitogen-activated protein kinase kinase 2-like isoform X1 [K04369; EC 2.7.12.2]
* 129853034: mitogen-activated protein kinase 1 [K04371; EC 2.7.11.24]
* 129855562: mitogen-activated protein kinase 1-like [K04371; EC 2.7.11.24]
* 129855696: mitogen-activated protein kinase 1-like [K04371; EC 2.7.11.24]
* 129868193: mitogen-activated protein kinase 1-like [K04371; EC 2.7.11.24]
* 129816558: TGF-beta receptor type-2-like [K04388; EC 2.7.11.30]
* 129819550: TGF-beta receptor type-2-like [K04388; EC 2.7.11.30]
* tgfbr2l (129821051): (RefSeq) TGF-beta receptor type-2 [K04388; EC 2.7.11.30]
* 129831382: TGF-beta receptor type-2-like [K04388; EC 2.7.11.30]
* faslg (129810507): tumor necrosis factor ligand superfamily member 6 [K04389]
* 129855332: tumor necrosis factor ligand superfamily member 6 [K04389]
* 129826713: growth arrest and DNA damage-inducible protein GADD45 gamma-like [K04402]
* 129855454: growth arrest and DNA damage-inducible protein GADD45 alpha-like [K04402]
* 129867530: growth arrest and DNA damage-inducible protein GADD45 beta-like [K04402]
* gadd45ab (129869575): growth arrest and DNA-damage-inducible, alpha, b [K04402]
* 129814784: serine/threonine kinase 4 [K04411]
* mapk10 (129812688): (RefSeq) mitogen-activated protein kinase 10 isoform X1 [K04440; EC 2.7.11.24]
* 129819093: mitogen-activated protein kinase 10-like isoform X1 [K04440; EC 2.7.11.24]
* 129829182: mitogen-activated protein kinase 8-like isoform X1 [K04440; EC 2.7.11.24]
* 129835622: mitogen-activated protein kinase 8 isoform X1 [K04440; EC 2.7.11.24]
* 129836067: mitogen-activated protein kinase 8-like isoform X1 [K04440; EC 2.7.11.24]
* 129853839: mitogen-activated protein kinase 8-like isoform X1 [K04440; EC 2.7.11.24]
* 129857902: mitogen-activated protein kinase 9-like isoform X1 [K04440; EC 2.7.11.24]
* mapk9 (129863535): (RefSeq) mitogen-activated protein kinase 9 [K04440; EC 2.7.11.24]
* 129814857: mitogen-activated protein kinase 14A-like isoform X1 [K04441; EC 2.7.11.24]
* 129829594: mitogen-activated protein kinase 14A-like [K04441; EC 2.7.11.24]
* 129829604: mitogen-activated protein kinase 14A-like isoform X1 [K04441; EC 2.7.11.24]
* mapk13 (129830181): (RefSeq) mitogen-activated protein kinase 13 [K04441; EC 2.7.11.24]
* 129838214: mitogen-activated protein kinase 12-like [K04441; EC 2.7.11.24]
* 129838215: mitogen-activated protein kinase 11-like isoform X1 [K04441; EC 2.7.11.24]
* 129851481: mitogen-activated protein kinase 14A-like [K04441; EC 2.7.11.24]
* 129860481: mitogen-activated protein kinase 14A-like [K04441; EC 2.7.11.24]
* 129860492: mitogen-activated protein kinase 14A isoform X1 [K04441; EC 2.7.11.24]
* 129862354: mitogen-activated protein kinase 12-like [K04441; EC 2.7.11.24]
* 129864985: mitogen-activated protein kinase 12-like isoform X1 [K04441; EC 2.7.11.24]
* mapk11 (129864986): (RefSeq) mitogen-activated protein kinase 11 [K04441; EC 2.7.11.24]
* mapk12a (129866849): (RefSeq) mitogen-activated protein kinase 12 isoform X1 [K04441; EC 2.7.11.24]
* 129811608: RAC-alpha serine/threonine-protein kinase [K04456; EC 2.7.11.1]
* 129812717: RAC-alpha serine/threonine-protein kinase-like [K04456; EC 2.7.11.1]
* 129817386: RAC-alpha serine/threonine-protein kinase-like isoform X1 [K04456; EC 2.7.11.1]
* akt2 (129822379): (RefSeq) RAC-beta serine/threonine-protein kinase [K04456; EC 2.7.11.1]
* 129825194: RAC-alpha serine/threonine-protein kinase-like isoform X1 [K04456; EC 2.7.11.1]
* akt3a (129828808): (RefSeq) RAC-gamma serine/threonine-protein kinase [K04456; EC 2.7.11.1]
* 129831775: RAC-beta serine/threonine-protein kinase [K04456; EC 2.7.11.1]
* 129838414: RAC-gamma serine/threonine-protein kinase-like [K04456; EC 2.7.11.1]
* 129839573: RAC-gamma serine/threonine-protein kinase-like [K04456; EC 2.7.11.1]
* 129863537: RAC-beta serine/threonine-protein kinase-like [K04456; EC 2.7.11.1]
* 129868686: RAC-beta serine/threonine-protein kinase-like [K04456; EC 2.7.11.1]
* 129829258: inhibitor of nuclear factor kappa-B kinase subunit alpha-like isoform X1 [K04467; EC 2.7.11.10]
* 129854114: inhibitor of nuclear factor kappa-B kinase subunit alpha-like isoform X1 [K04467; EC 2.7.11.10]
* 129857014: inhibitor of nuclear factor kappa-B kinase subunit alpha-like isoform X1 [K04467; EC 2.7.11.10]
* 129822320: serine/threonine-protein kinase NLK-like [K04468; EC 2.7.11.24]
* 129823341: serine/threonine-protein kinase NLK2-like [K04468; EC 2.7.11.24]
* 129831845: serine/threonine-protein kinase NLK [K04468; EC 2.7.11.24]
* 129855684: serine/threonine-protein kinase NLK2-like [K04468; EC 2.7.11.24]
* 129827393: histone acetyltransferase p300-like isoform X1 [K04498; EC 2.3.1.48]
* 129828981: histone acetyltransferase p300-like isoform X1 [K04498; EC 2.3.1.48]
* 129833185: histone acetyltransferase p300-like isoform X1 [K04498; EC 2.3.1.48]
* 129833652: histone lysine acetyltransferase CREBBP-like isoform X1 [K04498; EC 2.3.1.48]
* crebbpa (129851303): (RefSeq) CREB-binding protein [K04498; EC 2.3.1.48]
* 129862407: histone acetyltransferase p300-like isoform X1 [K04498; EC 2.3.1.48]
* 129866689: G1/S-specific cyclin-D1-like [K04503]
* 129813579: insulin receptor-like isoform X1 [K04527; EC 2.7.10.1]
* 129824478: insulin receptor-like [K04527; EC 2.7.10.1]
* 129855671: insulin receptor-like [K04527; EC 2.7.10.1]
* 129869415: insulin receptor-like isoform X1 [K04527; EC 2.7.10.1]
* 129817173: superoxide dismutase [Mn], mitochondrial [K04564; EC 1.15.1.1]
* 129811951: metabotropic glutamate receptor 1-like isoform X1 [K04603]
* 129814036: TGF-beta receptor type-1-like [K04674; EC 2.7.11.30]
* 129823004: TGF-beta receptor type-1-like isoform X1 [K04674; EC 2.7.11.30]
* 129824085: TGF-beta receptor type-1-like [K04674; EC 2.7.11.30]
* 129859259: TGF-beta receptor type-1-like isoform X1 [K04674; EC 2.7.11.30]
* 129829668: signal transducer and activator of transcription 3 isoform X1 [K04692]
* 129832972: signal transducer and activator of transcription 3-like isoform X1 [K04692]
* 129859044: tumor necrosis factor ligand superfamily member 10-like isoform X1 [K04721]
* atm (129831923): (RefSeq) serine-protein kinase ATM isoform X1 [K04728; EC 2.7.11.1]
* 129834827: insulin-like growth factor 1 receptor [K05087; EC 2.7.10.1]
* igf1ra (129862483): (RefSeq) insulin-like growth factor 1a receptor [K05087; EC 2.7.10.1]
* 129867073: insulin-like growth factor 1 receptor [K05087; EC 2.7.10.1]
* 129819919: interleukin 6 [K05405]
* il6 (129830760): interleukin 6 [K05405]
* 129838939: insulin-like growth factor I isoform X1 [K05459]
* ccnb1 (129863905): G2/mitotic-specific cyclin-B1 [K05868]
* 129830415: 3-phosphoinositide-dependent protein kinase 1-like isoform X1 [K06276; EC 2.7.11.1]
* 129833081: 3-phosphoinositide-dependent protein kinase 1-like [K06276; EC 2.7.11.1]
* pdpk1b (129856171): (RefSeq) 3-phosphoinositide dependent protein kinase 1b [K06276; EC 2.7.11.1]
* 129860344: 3-phosphoinositide-dependent protein kinase 1-like [K06276; EC 2.7.11.1]
* plk1 (129839570): (RefSeq) serine/threonine-protein kinase PLK1 isoform X1 [K06631; EC 2.7.11.21]
* 129838637: E3 ubiquitin-protein ligase Mdm2-like [K06643; EC 2.3.2.27]
* 129838651: E3 ubiquitin-protein ligase Mdm2-like [K06643; EC 2.3.2.27]
* 129816808: insulin receptor substrate 2-like [K07187]
* 129840298: insulin receptor substrate 2-like [K07187]
* 129859514: insulin receptor substrate 2-like [K07187]
* 129865812: solute carrier family 2, facilitated glucose transporter member 4-like [K07191]
* 129818121: 5'-AMP-activated protein kinase catalytic subunit alpha-1-like [K07198; EC 2.7.11.31]
* prkaa2 (129855355): (RefSeq) 5'-AMP-activated protein kinase catalytic subunit alpha-2 isoform X1 [K07198; EC 2.7.11.31]
* 129863736: 5'-AMP-activated protein kinase catalytic subunit alpha-1-like [K07198; EC 2.7.11.31]
* 129869637: 5'-AMP-activated protein kinase catalytic subunit alpha-2-like isoform X1 [K07198; EC 2.7.11.31]
* 129824109: 5'-AMP-activated protein kinase subunit gamma-1-like isoform X1 [K07200]
* foxo1a (129822482): (RefSeq) forkhead box protein O1-A [K07201]
* 129862898: forkhead box protein O1-A-like [K07201]
* 129868713: forkhead box protein O1-A-like [K07201]
* ikbkb (129826482): (RefSeq) inhibitor of nuclear factor kappa-B kinase subunit beta isoform X1 [K07209; EC 2.7.11.10]
* 129810882: serine/threonine-protein kinase STK11-like [K07298; EC 2.7.11.1]
* 129813964: serine/threonine-protein kinase STK11-like [K07298; EC 2.7.11.1]
* 129824354: serine/threonine-protein kinase STK11-like [K07298; EC 2.7.11.1]
* 129867225: serine/threonine-protein kinase STK11-like [K07298; EC 2.7.11.1]
* zgc:55558 (129831975): GTPase KRas [K07827]
* kras (129862326): GTPase KRas [K07827]
* 129866877: GTPase KRas [K07827]
* 129837224: gamma-aminobutyric acid receptor-associated protein-like 1 [K08341]
* 129865825: gamma-aminobutyric acid receptor-associated protein [K08341]
* 129826577: serine/threonine-protein kinase A-Raf-like isoform X1 [K08845; EC 2.7.11.1]
* 129853770: serine/threonine-protein kinase A-Raf-like [K08845; EC 2.7.11.1]
* 129818986: serine/threonine-protein kinase PLK2-like [K08861; EC 2.7.11.21]
* plk2b (129826451): (RefSeq) serine/threonine-protein kinase PLK2b [K08861; EC 2.7.11.21]
* 129853689: serine/threonine-protein kinase PLK2-like [K08861; EC 2.7.11.21]
* 129814114: serine/threonine-protein kinase PLK3-like [K08862; EC 2.7.11.21]
* 129824024: serine/threonine-protein kinase PLK3-like [K08862; EC 2.7.11.21]
* plk4 (129811722): (RefSeq) serine/threonine-protein kinase PLK4 isoform X1 [K08863; EC 2.7.11.21]
* 129812948: serine/threonine-protein kinase PLK4-like isoform X1 [K08863; EC 2.7.11.21]
* 129827211: casein kinase I-like isoform X1 [K08960; EC 2.7.11.1]
* 129828963: casein kinase I-like [K08960; EC 2.7.11.1]
* 129833210: casein kinase I [K08960; EC 2.7.11.1]
* 129861868: casein kinase I-like [K08960; EC 2.7.11.1]
* foxg1a (129811894): (RefSeq) forkhead box protein G1 [K09385]
* 129813099: forkhead box protein G1-like [K09385]
* foxg1c (129831531): (RefSeq) forkhead box protein G1c [K09385]
* 129836462: forkhead box protein G1-like [K09385]
* 129858552: forkhead box protein G1-like [K09385]
* 129811961: forkhead box protein O3-like [K09408]
* foxo3a (129813168): (RefSeq) forkhead box protein O3a [K09408]
* 129817143: forkhead box protein O3-like [K09408]
* foxo3b (129825318): (RefSeq) forkhead box protein O3B [K09408]
* 129818049: cyclin-G2-like [K10146]
* 129853262: cyclin-G2-like isoform X1 [K10146]
* 129832758: G1/S-specific cyclin-D2-like [K10151]
* ccnd2a (129866800): G1/S-specific cyclin-D2a isoform X1 [K10151]
* rag1 (129862278): (RefSeq) V(D)J recombination-activating protein 1 [K10628; EC 2.3.2.27]
* rag2 (129862276): recombination-activating protein 2 [K10988]
* 129836094: NAD-dependent protein deacetylase sirtuin-1-like [K11411; EC 2.3.1.286]
* 129853626: NAD-dependent protein deacetylase sirtuin-1-like isoform X1 [K11411; EC 2.3.1.286]
* setd7 (129858076): (RefSeq) histone-lysine N-methyltransferase SETD7 [K11431; EC 2.1.1.364]
* 129823216: protein arginine N-methyltransferase 1 isoform X1 [K11434; EC 2.1.1.319]
* 129855714: protein arginine N-methyltransferase 1 isoform X1 [K11434; EC 2.1.1.319]
* usp7 (129833202): (RefSeq) ubiquitin carboxyl-terminal hydrolase 7 isoform X1 [K11838; EC 3.4.19.12]
* 129827726: forkhead box protein O4-like [K12358]
* 129858065: forkhead box protein O4-like [K12358]
* 129820262: serine/threonine-protein kinase Sgk1-like [K13302; EC 2.7.11.1]
* 129830935: serine/threonine-protein kinase Sgk1-like isoform X1 [K13302; EC 2.7.11.1]
* 129837455: serine/threonine-protein kinase Sgk1-like isoform X1 [K13302; EC 2.7.11.1]
* 129815954: serine/threonine-protein kinase Sgk2-like [K13303; EC 2.7.11.1]
* 129830329: serine/threonine-protein kinase Sgk2-like [K13303; EC 2.7.11.1]
* 129861134: serine/threonine-protein kinase Sgk2-like [K13303; EC 2.7.11.1]
* 129823125: serine/threonine-protein kinase Sgk3-like isoform X1 [K13304; EC 2.7.11.1]
* sgk3 (129859131): (RefSeq) serine/threonine-protein kinase Sgk3 [K13304; EC 2.7.11.1]
* 129814304: homer protein homolog 3-like isoform X1 [K15010]
* 129811692: BCL2/adenovirus E1B 19 kDa protein-interacting protein 3 [K15464]
* zgc:73226 (129818784): BCL2/adenovirus E1B 19 kDa protein-interacting protein 3 [K15464]
* bnip4 (129836373): BCL2/adenovirus E1B 19 kDa protein-interacting protein 3 [K15464]
* 129864761: BCL2/adenovirus E1B 19 kDa protein-interacting protein 3 [K15464]
* 129814193: B-cell lymphoma 6 protein-like [K15618]
* 129823783: B-cell lymphoma 6 protein-like [K15618]
* bcl6aa (129867621): (RefSeq) BCL6A transcription repressor a isoform X1 [K15618]
* 129869459: B-cell lymphoma 6 protein homolog [K15618]
* 129816972: insulin receptor substrate 1 [K16172]
* irs1 (129832487): insulin receptor substrate 1 [K16172]
* 129835267: insulin receptor substrate 1 [K16172]
* si:ch73-335l21.1 (129865716): insulin receptor substrate 1 [K16172]
* si:ch211-284e13.4 (129868478): insulin receptor substrate 1 [K16172]
* 129834650: retinoblastoma-like protein 2 [K16332]
* rbl2 (129862124): (RefSeq) retinoblastoma-like protein 2 isoform X1 [K16332]
* 129866732: retinoblastoma-like protein 2 isoform X1 [K16332]
* bcl2l11 (129836467): Bcl-2-like protein 11 [K16341]
* 129858624: Bcl-2-like protein 11 [K16341]
* 129810817: Krueppel-like factor 2 [K17845]
* 129813568: Krueppel-like factor 2 [K17845]
* 129824482: Krueppel-like factor 2 [K17845]
* 129867292: Krueppel-like factor 2 [K17845]
* 129837481: forkhead box protein O3-like [K17847]
* 129857741: forkhead box protein O3-like [K17847]
* ccnb2 (129854262): G2/mitotic-specific cyclin-B2 [K21770]
* ccnb3 (129835527): G2/mitotic-specific cyclin-B3 [K21771]
* 129834190: mothers against decapentaplegic homolog 3 isoform X1 [K23605]
* 129842127: mothers against decapentaplegic homolog 3-like [K23605]
